Purine and Pyrimidine Biosynthesis in Tateyamaria omphalii DOK1 4
Subsystem of EMBL GEMs Tateyamaria omphalii DOK1 4, a genome-scale metabolic model of Tateyamaria omphalii DOK1 4. It holds 21 reactions and 21 genes.
The model file names no subsystems; reactions are grouped by the subsystem or pathway that their identifiers have in BiGG, VMH, KEGG or MetaCyc, so a group may be only a fragment of its pathway.

1. Adenylosuccinate synthase, EC 6.3.4.4
   L-Aspartate + GTP + IMP → N6-(1,2-Dicarboxyethyl)-AMP + GDP + 2 H+ + Phosphate  (cytosol)
   Genes: WP_076626932.1

2. Adenylsuccinate lyase, EC 4.3.2.2
   N6-(1,2-Dicarboxyethyl)-AMP ⇌ AMP + Fumarate  (cytosol)
   Genes: WP_076626508.1

3. Adenylosuccinate lyase, EC 4.3.2.2
   (S)-2-[5-Amino-1-(5-phospho-D-ribosyl)imidazole-4-carboxamido]succinate ⇌ 5-Amino-1-(5-Phospho-D-ribosyl)imidazole-4-carboxamide + Fumarate  (cytosol)
   Genes: WP_076626508.1

4. Phosphoribosylaminoimidazolecarboxamide formyltransferase, EC 2.1.2.3
   10-Formyltetrahydrofolate + 5-Amino-1-(5-Phospho-D-ribosyl)imidazole-4-carboxamide ⇌ 5-Formamido-1-(5-phospho-D-ribosyl)imidazole-4-carboxamide + 5,6,7,8-Tetrahydrofolate  (cytosol)
   Genes: WP_076629804.1

5. IMP cyclohydrolase, EC 3.5.4.10
   H2O + IMP ⇌ 5-Formamido-1-(5-phospho-D-ribosyl)imidazole-4-carboxamide  (cytosol)
   Genes: WP_076629804.1

6. Phosphoribosylglycinamide formyltransferase, EC 2.1.2.2
   10-Formyltetrahydrofolate + N1-(5-Phospho-D-ribosyl)glycinamide ⇌ N2-Formyl-N1-(5-phospho-D-ribosyl)glycinamide + H+ + 5,6,7,8-Tetrahydrofolate  (cytosol)
   Genes: WP_076627244.1

7. Phosphoribosylformylglycinamidine synthase, EC 6.3.5.3
   ATP + N2-Formyl-N1-(5-phospho-D-ribosyl)glycinamide + L-Glutamine + H2O → ADP + 2-(Formamido)-N1-(5-phospho-D-ribosyl)acetamidine + L-Glutamate + H+ + Phosphate  (cytosol)
   Genes: WP_076627252.1 or WP_076627566.1

8. Phosphoribosylaminoimidazole synthase, EC 6.3.3.1
   ATP + 2-(Formamido)-N1-(5-phospho-D-ribosyl)acetamidine → ADP + 5-amino-1-(5-phospho-D-ribosyl)imidazole + 2 H+ + Phosphate  (cytosol)
   Genes: WP_076627243.1

9. Aspartate carbamoyltransferase, EC 2.1.3.2
   L-Aspartate + Carbamoyl phosphate → N-Carbamoyl-L-aspartate + H+ + Phosphate  (cytosol)
   Genes: WP_076630284.1

10. Dihydroorotase, EC 3.5.2.3
   (S)-Dihydroorotate + H2O ⇌ N-Carbamoyl-L-aspartate + H+  (cytosol)
   Genes: WP_076627575.1 or WP_076628506.1

11. CTP synthase (glutamine), EC 6.3.4.2
   ATP + L-Glutamine + H2O + UTP → ADP + CTP + L-Glutamate + 2 H+ + Phosphate  (cytosol)
   Genes: WP_076626927.1

12. Dihydoorotic acid dehydrogenase (quinone8)
   (S)-Dihydroorotate + Ubiquinone-8 → Orotate + Ubiquinol-8  (cytosol)
   Genes: WP_076626677.1

13. Orotate phosphoribosyltransferase, EC 2.4.2.10
   Orotidine 5'-phosphate + Diphosphate ⇌ Orotate + 5-Phospho-alpha-D-ribose 1-diphosphate  (cytosol)
   Genes: WP_076627576.1

14. Glutamine phosphoribosyldiphosphate amidotransferase, EC 2.4.2.14
   L-Glutamine + H2O + 5-Phospho-alpha-D-ribose 1-diphosphate → L-Glutamate + Diphosphate + 5-Phospho-beta-D-ribosylamine  (cytosol)
   Genes: WP_076627585.1

15. Phosphoribosylglycinamide synthase, EC 6.3.4.13
   ATP + Glycine + 5-Phospho-beta-D-ribosylamine ⇌ ADP + N1-(5-Phospho-D-ribosyl)glycinamide + H+ + Phosphate  (cytosol)
   Genes: WP_076626952.1 or WP_076627243.1

16. Dihydroorotic acid (menaquinone-8)
   (S)-Dihydroorotate + Menaquinone 8 → Menaquinol 8 + Orotate  (cytosol)
   Genes: WP_076626677.1

17. IMP dehydrogenase, EC 1.1.1.205
   H2O + IMP + NAD+ → H+ + NADH + Xanthosine 5'-phosphate  (cytosol)
   Genes: WP_076627189.1 or WP_076627410.1

18. GMP synthase, EC 6.3.5.2
   ATP + Ammonium + Xanthosine 5'-phosphate → AMP + GMP + 2 H+ + Diphosphate  (cytosol)
   Genes: WP_076626916.1

19. GMP synthase, EC 6.3.5.2
   ATP + L-Glutamine + H2O + Xanthosine 5'-phosphate → AMP + L-Glutamate + GMP + 2 H+ + Diphosphate  (cytosol)
   Genes: WP_076626916.1 or WP_076627469.1

20. Orotidine-5'-phosphate decarboxylase, EC 4.1.1.23
   H+ + Orotidine 5'-phosphate → CO2 + UMP  (cytosol)
   Genes: WP_076629870.1

21. Phosphoribosylaminoimidazolesuccinocarboxamide synthase, EC 6.3.2.6
   5-amino-1-(5-phospho-D-ribosyl)imidazole-4-carboxylate + L-Aspartate + ATP → (S)-2-[5-Amino-1-(5-phospho-D-ribosyl)imidazole-4-carboxamido]succinate + ADP + H+ + Phosphate  (cytosol)
   Genes: WP_076627251.1

Genes: WP_076626508.1, WP_076626932.1, WP_076629804.1, WP_076630284.1, WP_076626927.1, WP_076626677.1, WP_076627575.1, WP_076628506.1, WP_076627244.1, WP_076627585.1, WP_076626916.1, WP_076627469.1, WP_076627189.1, WP_076627410.1, WP_076629870.1, WP_076627576.1, WP_076626952.1, WP_076627243.1, WP_076627251.1, WP_076627252.1, WP_076627566.1